Organism: Gossypium hirsutum
Source: MapMan bin assignment (PLAZA 5.0)

Alpha (14):
Gohir.A01G119700 Gohir.A01G119725 Gohir.A03G098400 Gohir.A05G202200 Gohir.A05G255400 Gohir.A06G000800 Gohir.A11G072900 Gohir.A12G166500 Gohir.D01G108100 Gohir.D02G114700 Gohir.D05G205300 Gohir.D05G256900 Gohir.D11G077200 Gohir.D12G170000

Beta (23):
Gohir.A03G163200, Gohir.D11G092900, Gohir.A11G303766, Gohir.D10G161266, Gohir.D02G052000, Gohir.D10G166400, Gohir.A09G060000, Gohir.D10G161401, Gohir.D10G161101, Gohir.D11G319200, Gohir.A10G101605, Gohir.A12G212000, Gohir.D12G214500, Gohir.D08G035500, Gohir.A02G046300, Gohir.A08G181833, Gohir.A11G029500, Gohir.D11G028000, Gohir.A08G025000, Gohir.D09G059200, Gohir.D02G186600, Gohir.A11G088600, Gohir.D10G161700

MapMan bin: Carbohydrate metabolism > starch metabolism > degradation > hydrolysis and phosphorolysis > amylase activities
Identifier: 3.2.3.3.1
Parent bin: Carbohydrate metabolism > starch metabolism > degradation > hydrolysis and phosphorolysis
Child terms with annotated genes: Carbohydrate metabolism > starch metabolism > degradation > hydrolysis and phosphorolysis > amylase activities > alpha amylase (14); Carbohydrate metabolism > starch metabolism > degradation > hydrolysis and phosphorolysis > amylase activities > beta amylase (23)
